1,4-dihydroxy-2-naphthoate biosynthesis in Spirosoma terrae

Class: Quinol/quinone metabolism. Proteins placed by automatic annotation (unreviewed entries).

Sub-pathway: 1,4-dihydroxy-2-naphthoate from chorismate
Step 2 of 7: 2-succinyl-5-enolpyruvyl-6-hydroxy-3-cyclohexene-1-carboxylic-acid synthase (EC 2.2.1.9). Genes: menD (GK108_27395, A0A6L9LHF4)
  isochorismate + 2-oxoglutarate + H(+) = 5-enolpyruvoyl-6-hydroxy-2-succinyl-cyclohex-3-ene-1-carboxylate + CO2 [RHEA:25593]
Step 6 of 7: 1,4-dihydroxy-2-naphthoyl-CoA synthase (EC 4.1.3.36). Genes: menB (GK108_25040, A0A6L9LCA1)
  2-succinylbenzoyl-CoA + H(+) = 1,4-dihydroxy-2-naphthoyl-CoA + H2O [RHEA:26562]
